A KEGG organism pathway
Organism: Ruminococcus albus (Prokaryotes > Bacteria > Clostridia > Ruminococcus)
Derived from the reference map by orthology, which does not show that the pathway is active here.
Only part of this genome's gene assignments is listed here.

Interactions and regulation (reference wiring, genes placed by orthology)
- Key: -> activation, -| inhibition, => induced expression, =| repressed expression, --- binding, -+- dissociation, ..> indirect effect, -/- lost interaction, ... state change.
- Rumal_1053 [fruK] is linked to beta-D-Fructose 1,6-bisphosphate (relation type not given)

Genes
- Rumal_1053: 1-phosphofructokinase [K00882; EC 2.7.1.56]
- Rumal_0659: phosphoenolpyruvate-protein phosphotransferase [K08483; EC 2.7.3.9]
- Rumal_3199: phosphoenolpyruvate-protein phosphotransferase [K08483; EC 2.7.3.9]

This pathway is Phosphotransferase system (PTS) - Ruminococcus albus.
KEGG pathway ral02060
Class: Environmental Information Processing > Membrane transport

The phosphoenolpyruvate (PEP)-dependent phosphotransferase system (PTS) is a major mechanism used by bacteria for uptake of carbohydrates, particularly hexoses, hexitols, and disaccharides, where the source of energy is from PEP. The PTS consists of two general components, enzyme I (EI) and histidine phosphocarrier protein (HPr), and of membrane-bound sugar specific permeases (enzymes II). Each enzyme II (EII) complex consists of one or two hydrophobic integral membrane domains (domains C and D) and two hydrophilic domains (domains A and B). EII complexes may exist as distinct proteins or as a single multidomain protein. The PTS catalyzes the uptake of carbohydrates and their conversion into their respective phosphoesters during transport. There are four successive phosphoryl transfers in the PTS. Initial autophosphorylation of EI, using PEP as a substrate, is followed by transfer of the phosphoryl group from EI to HPr. EIIA catalyzes the self-phosphoryl transfer from HPr after which the phosphoryl group is transferred to histidine or cysteine residues of EIIB. The sugar is transported through the membrane-bound EIIC and is phosphorylated by the appropriate sugar-specific EIIB.
